A KEGG organism pathway
Organism: Roseiflexus castenholzii (Prokaryotes > Bacteria > Chloroflexota > Roseiflexus)
Projected from a reference pathway through KEGG orthologs, so not all of it need apply to this organism.

## Reactions
- 3-Hydroxy-3-(4-methylpent-3-en-1-yl)glutaryl-CoA => 7-Methyl-3-oxo-6-octenoyl-CoA. 3-Hydroxy-3-(4-methylpent-3-en-1-yl)glutaryl-CoA <=> 7-Methyl-3-oxo-6-octenoyl-CoA + Acetate (R08090, EC 4.1.3.4). Catalysed by hydroxymethylglutaryl-CoA lyase: Rcas_0594, Rcas_3515.
- 7-Methyl-3-oxo-6-octenoyl-CoA => 5-Methylhex-4-enoyl-CoA. 7-Methyl-3-oxo-6-octenoyl-CoA + CoA <=> 5-Methylhex-4-enoyl-CoA + Acetyl-CoA (R08091, EC 2.3.1.16). Catalysed by acetyl-CoA acyltransferase: Rcas_1886, Rcas_2480.
- 5-Methyl-3-oxo-4-hexenoyl-CoA => 3-Methylcrotonyl-CoA. 5-Methyl-3-oxo-4-hexenoyl-CoA + CoA <=> 3-Methylcrotonyl-CoA + Acetyl-CoA (R08095, EC 2.3.1.16). Catalysed by acetyl-CoA acyltransferase: Rcas_1886, Rcas_2480.

Name of this pathway: Pinene, camphor and geraniol degradation - Roseiflexus castenholzii
KEGG pathway rca00907
Class: Metabolism > Metabolism of terpenoids and polyketides
